MapMan bin: Solute transport > carrier-mediated transport > MOP superfamily
Species: Carpinus fangiana
Database: MapMan bin assignment (PLAZA 5.0)
Identifier: 24.2.4
Parent bin: Solute transport > carrier-mediated transport
Child terms with annotated genes: Solute transport > carrier-mediated transport > MOP superfamily > MATE family (48); Solute transport > carrier-mediated transport > MOP superfamily > lipid-linked oligosaccharide transporter (RFT) (2)

Solute transport > carrier-mediated transport > MOP superfamily > MATE family (48):
Cfa015800, Cfa015509, Cfa019880, Cfa005092, Cfa009206, Cfa020570, Cfa018452, Cfa015812, Cfa016849, Cfa014406, Cfa013523, Cfa018211, Cfa003169, Cfa011157, Cfa005082, Cfa012037, Cfa020698, Cfa009957, Cfa015807, Cfa004365, Cfa017049, Cfa012813, Cfa015802, Cfa010763, Cfa009769,
Cfa004011, Cfa001219, Cfa021314, Cfa019710, Cfa011158, Cfa016276, Cfa021429, Cfa012103, Cfa019711, Cfa017118, Cfa015813, Cfa005080, Cfa017909, Cfa015811, Cfa025473, Cfa009365, Cfa023539, Cfa015808, Cfa003901, Cfa015419, Cfa015809, Cfa021845, Cfa004367

Solute transport > carrier-mediated transport > MOP superfamily > lipid-linked oligosaccharide transporter (RFT) (2):
- Cfa008145
- Cfa025118
